KCNH6: predicted functional interactions
Reactome functional interaction network. Organism: Homo sapiens.

KCNH6 has a predicted functional interaction (classifier score) with KCNH4 (0.93), KCNH5 (0.89).